# Lysosome - Blautia parvula
KEGG pathway blar04142
Organism: Blautia parvula (Prokaryotes > Bacteria > Clostridia > Blautia)
The steps and any description are KEGG's general ones. This genome's genes are matched to them by orthology.
Class: Cellular Processes > Transport and catabolism

[Genes]
LC508_11260: alpha-L-fucosidase [K01206; EC 3.2.1.51]
LC508_17240: alpha-L-fucosidase [K01206; EC 3.2.1.51]
LC508_18295: alpha-L-fucosidase [K01206; EC 3.2.1.51]
LC508_00660: beta-N-acetylhexosaminidase [K12373; EC 3.2.1.52]
LC508_07430: glycoside hydrolase family 2 protein [K01192; EC 3.2.1.25]
LC508_10250: beta-mannosidase [K01192; EC 3.2.1.25]
LC508_10295: glycoside hydrolase family 2 protein [K01192; EC 3.2.1.25]
LC508_16100: beta galactosidase jelly roll domain-containing protein [K01192; EC 3.2.1.25]
LC508_20830: hypothetical protein [K01192; EC 3.2.1.25]
LC508_20845: glycoside hydrolase family 2 protein [K01192; EC 3.2.1.25]
LC508_24485: beta-mannosidase [K01192; EC 3.2.1.25]
LC508_26335: hypothetical protein [K01192; EC 3.2.1.25]
LC508_26345: beta-galactosidase [K01192; EC 3.2.1.25]
LC508_26350: beta-galactosidase [K01192; EC 3.2.1.25]
